Phospholipid metabolism in Brumicola nitratireducens FR1064

Class: Lipid metabolism. Proteins placed by automatic annotation (unreviewed entries).

Member: acyl phosphate:glycerol-3-phosphate acyltransferase (EC 2.3.1.275). Genes: plsY (GNIT_2820, G4QMG5)
  an acyl phosphate + sn-glycerol 3-phosphate = a 1-acyl-sn-glycero-3-phosphate + phosphate [RHEA:34075]
Member: phosphate acyltransferase (EC 2.3.1.274). Genes: plsX (GNIT_1728, G4QLH4)
  a fatty acyl-[ACP] + phosphate = an acyl phosphate + holo-[ACP] [RHEA:42292]
